MapMan bin: Cellular respiration > oxidative phosphorylation > NADH dehydrogenase complex > non-core modules > alpha subcomplex > component NDUFA8
Species: Phyllostachys edulis
Database: MapMan bin assignment (PLAZA 5.0)
Identifier: 2.4.1.4.1.7
Parent bin: Cellular respiration > oxidative phosphorylation > NADH dehydrogenase complex > non-core modules > alpha subcomplex

Genes assigned to this bin (2):
- PH02Gene12956
- PH02Gene00048
